One subsystem of AGORA2 Atopobium parvulum DSM 20469, a genome-scale metabolic model of Atopobium parvulum DSM 20469, version 2.01: 3 reactions and 2 genes.

- 6,7-dihydrobiopterin + proton + Nicotinamide adenine dinucleotide - reduced → Nicotinamide adenine dinucleotide + 5,6,7,8-tetrahydrobiopterin in the cytosol. 6, 7-Dihydropteridine Reductase (EC 1.5.1.34), encoded by g.1956.peg.203.
- GTP + Water → 7,8-dihydroneopterin 3-triphosphate(4-) + Formate + proton in the cytosol. GTP Cyclohydrolase I (EC 3.5.4.16), encoded by 521095.6.604_1.peg.
- 6,7-dihydrobiopterin + proton + Nicotinamide adenine dinucleotide phosphate - reduced → Nicotinamide adenine dinucleotide phosphate + 5,6,7,8-tetrahydrobiopterin in the cytosol. NADPH:6, 7-Dihydropteridine Oxidoreductase Ec:1.5.1.34, encoded by g.1956.peg.203.

Subsystem: Tetrahydrobiopterin metabolism